Pathway: Protein export - Leptospira noguchii
KEGG pathway lno03060
Organism: Leptospira noguchii (Prokaryotes > Bacteria > Spirochaetota > Leptospira)
Genes are placed on KEGG's reference pathway by orthology. The organism may not use every step.
Class: Genetic Information Processing > Folding, sorting and degradation

## Genes
* secY (MAL08_04535): preprotein translocase subunit SecY [K03076]
* secE (MAL08_14430): preprotein translocase subunit SecE [K03073]
* secG (MAL08_10820): preprotein translocase subunit SecG [K03075]
* secD (MAL08_05505): protein translocase subunit SecD [K03072]
* secF (MAL08_05510): protein translocase subunit SecF [K03074]
* yajC (MAL08_05495): preprotein translocase subunit YajC [K03210]
* yidC (MAL08_00795): membrane protein insertase YidC [K03217]
* secA (MAL08_08065): preprotein translocase subunit SecA [K03070; EC 7.4.2.8]
* MAL08_07910: twin-arginine translocase TatA/TatE family subunit [K03116]
* tatC (MAL08_07905): twin-arginine translocase subunit TatC [K03118]
* lepB (MAL08_10780): signal peptidase I [K03100; EC 3.4.21.89]
* lepB (MAL08_12255): signal peptidase I [K03100; EC 3.4.21.89]
* lepB (MAL08_15590): signal peptidase I [K03100; EC 3.4.21.89]
* MAL08_12510: lipoprotein signal peptidase [K03101; EC 3.4.23.36]
